Nucleotide excision repair - Acinetobacter wanghuae
KEGG pathway awg03420
Organism: Acinetobacter wanghuae (Prokaryotes > Bacteria > other Gammaproteobacteria > Acinetobacter)
Projected from a reference pathway through KEGG orthologs, so not all of it need apply to this organism.
Class: Genetic Information Processing > Replication and repair

[Genes]
GFH30_05985: transcription-repair coupling factor [K03723; EC 5.6.2.4]
uvrA (GFH30_00805): excinuclease ABC subunit UvrA [K03701]
uvrB (GFH30_04650): excinuclease ABC subunit UvrB [K03702]
uvrC (GFH30_01170): excinuclease ABC subunit UvrC [K03703]
GFH30_01925: AAA family ATPase [K03657; EC 5.6.2.4]
polA (GFH30_02650): DNA polymerase I [K02335; EC 2.7.7.7]
ligA (GFH30_02950): NAD-dependent DNA ligase LigA [K01972; EC 6.5.1.2]
